# Glutathione metabolism - Actomonas aquatica
KEGG pathway aaqw00480
Organism: Actomonas aquatica (Prokaryotes > Bacteria > Verrucomicrobiota > Actomonas)
Derived from the reference map by orthology, which does not show that the pathway is active here.
Only part of this genome's gene assignments is listed here.
Class: Metabolism > Metabolism of other amino acids

Reactions
* Glutathione => Cys-Gly + L-Glutamate. Glutathione + H2O <=> Cys-Gly + L-Glutamate (R00494, EC 3.4.19.13). Catalysed by gamma-glutamyltranspeptidase / glutathione hydrolase: ggt (K1X11_004935), ggt (K1X11_016235), K1X11_022915.
* Glutathione + L-Amino acid => (5-L-Glutamyl)-L-amino acid + Cys-Gly. Glutathione + L-Amino acid <=> Cys-Gly + (5-L-Glutamyl)-L-amino acid (R01262, EC 2.3.2.2). Catalysed by gamma-glutamyltranspeptidase / glutathione hydrolase: ggt, K1X11_022915.
* R-S-Glutathione => R-S-Cysteinylglycine + L-Glutamate. R-S-Glutathione + H2O <=> R-S-Cysteinylglycine + L-Glutamate (R03916, EC 2.3.2.2). Catalysed by gamma-glutamyltranspeptidase / glutathione hydrolase: ggt, K1X11_022915.
* NADP+ => NADPH. Isocitrate + NADP+ <=> 2-Oxoglutarate + CO2 + NADPH + H+ (R00267, EC 1.1.1.42). Catalysed by isocitrate dehydrogenase: K1X11_001080.
* NADP+ => NADPH. 6-Phospho-D-gluconate + NADP+ <=> D-Ribulose 5-phosphate + CO2 + NADPH + H+ (R01528, EC 1.1.1.44). Catalysed by 6-phosphogluconate dehydrogenase: gndA (K1X11_015365).
* NADP+ => NADPH. beta-D-Glucose 6-phosphate + NADP+ <=> D-Glucono-1,5-lactone 6-phosphate + NADPH + H+ (R02736, EC 1.1.1.363, 1.1.1.49). Catalysed by glucose-6-phosphate 1-dehydrogenase: zwf (K1X11_000055).
